Organism: Izhakiella australiensis. Proteins placed by automatic annotation (unreviewed entries).

Sub-pathway: 7,8-dihydroneopterin triphosphate from GTP
Step 1 of 1: GTP cyclohydrolase I (EC 3.5.4.16). Genes: folE (BTJ39_20835, A0A1S8YE61)
  GTP + H2O = 7,8-dihydroneopterin 3'-triphosphate + formate + H(+) [RHEA:17473]

Pathway: 7,8-dihydroneopterin triphosphate biosynthesis (cofactor biosynthesis) in Izhakiella australiensis.
